Pathway: Long-term depression - Trichechus manatus latirostris (Florida manatee)
KEGG pathway tmu04730
Organism: Trichechus manatus latirostris (Florida manatee) (Eukaryotes > Animals > Mammals > other Eutheria)
Derived from the reference map by orthology, which does not show that the pathway is active here.
Class: Organismal Systems > Nervous system

Interactions and regulation (reference wiring, genes placed by orthology):
* Key: -> activation, -| inhibition, => induced expression, =| repressed expression, --- binding, -+- dissociation, ..> indirect effect, -/- lost interaction, ... state change.
* PPP2R1B group (PPP2R1B, PPP2R1A, PPP2CA, PPP2CB) -| MAP2K1/MAP2K2; MAPK3/MAPK1; PRKCA/PRKCB/PRKCG
* MAP2K1/MAP2K2 -> MAPK3/MAPK1
* MAPK3/MAPK1 -> PLA2G4A group (PLA2G4A, PLA2G4B, PLA2G4D, PLA2G4E, PLA2G4F)
* PLA2G4A group is linked to PRKCA/PRKCB/PRKCG via Arachidonate
* PRKCA/PRKCB/PRKCG is linked to CACNA1A via Calcium cation
* CACNA1A is linked to Calcium cation via PRKCA/PRKCB/PRKCG
* NOS1 is linked to GUCY1A1 group (GUCY1A1, GUCY1A2, GUCY1B1, 101347250 [GUCY1B]) and HRAS/KRAS/NRAS via Nitric oxide
* HRAS/KRAS/NRAS -> BRAF/RAF1/ARAF
* BRAF/RAF1/ARAF -> MAP2K1/MAP2K2
* GUCY1A1 group is linked to PRKG2 via 3',5'-Cyclic GMP
* GRID2 is linked to L-Glutamate (relation type not given)
* GRM1 is linked to L-Glutamate (relation type not given)
* GRM1 -> GNA12 group (GNA12, GNAO1, GNAZ, GNAI2, GNAI1, GNAI3, GNAS, GNA13, 101348142 [GNAS]); GNA11/101347192 [GNAQ]
* GNA11/101347192 [GNAQ] -> PLCB3 group (PLCB3, PLCB2, PLCB1, PLCB4)
* PLCB3 group is linked to PRKCA/PRKCB/PRKCG via Diacylglycerol
* PLCB3 group is linked to ITPR1/ITPR2/ITPR3 via D-myo-Inositol 1,4,5-trisphosphate
* GNA12 group -> PLA2G4A group
* GRIA1/GRIA2/GRIA3 is linked to L-Glutamate (relation type not given)
* GRIA1/GRIA2/GRIA3 -> LYN
* LYN -> PRKCA/PRKCB/PRKCG
* RYR1 is linked to Calcium cation and CACNA1A via PRKCA/PRKCB/PRKCG
* CRH -> CRHR1
* CRHR1 -> GNA12 group
* IGF1 -> 101355333 [IGF1R]
* 101355333 [IGF1R] -> GNA12 group

Genes:
* PRKCA (101348250): protein kinase C alpha type isoform X2 [K02677; EC 2.7.11.13]
* HRAS (101342804): GTPase HRas isoform X2 [K02833]
* PPP2R1B (101344236): serine/threonine-protein phosphatase 2A 65 kDa regulatory subunit A beta isoform isoform X3 [K03456]
* PPP2R1A (101347357): serine/threonine-protein phosphatase 2A 65 kDa regulatory subunit A alpha isoform [K03456]
* CACNA1A (101341628): voltage-dependent P/Q-type calcium channel subunit alpha-1A [K04344]
* GNA12 (101351796): guanine nucleotide-binding protein subunit alpha-12 [K04346]
* BRAF (101353421): B-Raf proto-oncogene serine/threonine-protein kinase [K04365; EC 2.7.11.1]
* RAF1 (101357840): RAF proto-oncogene serine/threonine-protein kinase [K04366; EC 2.7.11.1]
* MAP2K1 (101343332): mitogen-activated protein kinase kinase 1 [K04368; EC 2.7.12.2]
* MAP2K2 (101341078): mitogen-activated protein kinase kinase 2 [K04369; EC 2.7.12.2]
* MAPK3 (101340589): mitogen-activated protein kinase 1/3 [K04371; EC 2.7.11.24]
* MAPK1 (101358526): mitogen-activated protein kinase 1/3 [K04371; EC 2.7.11.24]
* PPP2CA (101350333): serine/threonine-protein phosphatase 2A catalytic subunit alpha isoform isoform X1 [K04382; EC 3.1.3.16]
* PPP2CB (101358337): serine/threonine-protein phosphatase 2A catalytic subunit beta isoform [K04382; EC 3.1.3.16]
* GNAO1 (101357613): guanine nucleotide-binding protein G(o) subunit alpha isoform X1 [K04534]
* GNAZ (101352149): guanine nucleotide-binding protein G(z) subunit alpha [K04535]
* CRHR1 (101340626): corticotropin-releasing factor receptor 1 isoform X1 [K04578]
* GRM1 (101357087): metabotropic glutamate receptor 1 isoform X1 [K04603]
* GNAI2 (101341952): guanine nucleotide-binding protein G(i) subunit alpha-2 isoform X1 [K04630]
* GNAI1 (101343271): guanine nucleotide-binding protein G(i) subunit alpha-1 [K04630]
* GNAI3 (101346092): guanine nucleotide-binding protein G(k) subunit alpha [K04630]
* 101348142: guanine nucleotide-binding protein G(s) subunit alpha [K04632]
* GNAS (101361837): guanine nucleotide-binding protein G(s) subunit alpha [K04632]
* 101347192: guanine nucleotide-binding protein G(q) subunit alpha [K04634]
* GNA11 (101345890): guanine nucleotide-binding protein subunit alpha-11 [K04635]
* GNA13 (101346987): guanine nucleotide-binding protein subunit alpha-13 [K04639]
* ITPR1 (101346534): inositol 1,4,5-trisphosphate receptor type 1 [K04958]
* ITPR2 (101356404): inositol 1,4,5-trisphosphate receptor type 2 [K04959]
* ITPR3 (101354392): inositol 1,4,5-trisphosphate receptor type 3 [K04960]
* RYR1 (101351543): ryanodine receptor 1 [K04961]
* 101355333: insulin-like growth factor 1 receptor [K05087; EC 2.7.10.1]
* GRIA1 (101351830): glutamate receptor 1 isoform X1 [K05197]
* GRIA2 (101358855): glutamate receptor 2 isoform X1 [K05198]
* GRIA3 (101345464): glutamate receptor 3 isoform X1 [K05199]
* GRID2 (101347463): glutamate receptor ionotropic, delta-2 isoform X1 [K05207]
* CRH (101344702): corticoliberin [K05256]
* IGF1 (101361934): insulin-like growth factor 1 [K05459]
* LYN (101353037): tyrosine-protein kinase Lyn isoform X1 [K05854; EC 2.7.10.2]
* PLCB3 (101344242): 1-phosphatidylinositol 4,5-bisphosphate phosphodiesterase beta-3 [K05858; EC 3.1.4.11]
* PLCB2 (101349967): 1-phosphatidylinositol 4,5-bisphosphate phosphodiesterase beta-2 isoform X1 [K05858; EC 3.1.4.11]
* PLCB1 (101352296): 1-phosphatidylinositol 4,5-bisphosphate phosphodiesterase beta-1 isoform X1 [K05858; EC 3.1.4.11]
* PLCB4 (101361375): 1-phosphatidylinositol 4,5-bisphosphate phosphodiesterase beta-4 [K05858; EC 3.1.4.11]
* KRAS (101347525): GTPase KRas isoform X3 [K07827]
* NRAS (101344230): GTPase NRas isoform X1 [K07828]
* ARAF (101351589): A-Raf proto-oncogene serine/threonine-protein kinase [K08845; EC 2.7.11.1]
* GUCY1A1 (101357819): guanylate cyclase soluble subunit alpha-3 isoform X1 [K12318; EC 4.6.1.2]
* GUCY1A2 (101360343): guanylate cyclase soluble subunit alpha-2 [K12318; EC 4.6.1.2]
* GUCY1B1 (101344143): guanylate cyclase soluble subunit beta-1 [K12319; EC 4.6.1.2]
* 101347250: guanylate cyclase soluble subunit beta-2-like [K12319; EC 4.6.1.2]
* NOS1 (101342004): nitric oxide synthase, brain [K13240; EC 1.14.13.39]
* PLA2G4A (101345270): cytosolic phospholipase A2 [K16342; EC 3.1.1.4]
* PLA2G4B (101352550): cytosolic phospholipase A2 [K16342; EC 3.1.1.4]
* PLA2G4D (101353066): cytosolic phospholipase A2 [K16342; EC 3.1.1.4]
* PLA2G4E (101354943): cytosolic phospholipase A2 [K16342; EC 3.1.1.4]
* PLA2G4F (101355199): cytosolic phospholipase A2 [K16342; EC 3.1.1.4]
* PRKG2 (101346076): cGMP-dependent protein kinase 2 isoform X1 [K19477; EC 2.7.11.12]
* PRKCB (101356454): classical protein kinase C beta type [K19662; EC 2.7.11.13]
* PRKCG (101351254): classical protein kinase C gamma type [K19663; EC 2.7.11.13]
